One subsystem of EMBL GEMs Mycobacterium szulgai DSM 44166, a genome-scale metabolic model of Mycobacterium szulgai DSM 44166: 3 reactions and 10 genes.
The model file names no subsystems; reactions are grouped by the subsystem or pathway that their identifiers have in BiGG, VMH, KEGG or MetaCyc, so a group may be only a fragment of its pathway.

reaction | equation | compartment | EC | gene rule | PMID
Acyl-CoA dehydrogenase (butanoyl-CoA) | Crotonoyl-CoA + H+ + NADH -> Butanoyl-CoA + NAD+ | cytosol | 1.3.99.2 | WP_083111152.1 or WP_085670180.1 or WP_085671428.1 or WP_085671539.1 or WP_085673025.1 | -
Acyl-CoA dehydrogenase (hexanoyl-CoA) | H+ + Trans-Hex-2-enoyl-CoA + NADH -> Hexanoyl-CoA (n-C6:0CoA) + NAD+ | cytosol | 1.3.1.44 | WP_083111152.1 or WP_085670180.1 or WP_085671428.1 | -
Fatty acid  CoA ligase  tetradecanoate | ATP + CoA + Tetradecanoate (n-C14:0) -> AMP + Diphosphate + Tetradecanoyl-CoA (n-C14:0CoA) | cytosol | - | WP_085668966.1 or WP_085670764.1 or WP_085671534.1 or WP_085671604.1 or WP_085673510.1 | -

Genes: WP_083111152.1, WP_085670180.1, WP_085671428.1, WP_085671539.1, WP_085673025.1, WP_085668966.1, WP_085670764.1, WP_085671534.1, WP_085671604.1, WP_085673510.1

Subsystem: Fatty Acid Degradation